Organism: Bacterioplanes sanyensis. Proteins placed by automatic annotation (unreviewed entries).

Member: anhydro-N-acetylmuramic acid kinase (EC 2.7.1.170). Genes: anmK (CHH28_05835, A0A222FHV6)
  1,6-anhydro-N-acetyl-beta-muramate + ATP + H2O = N-acetyl-D-muramate 6-phosphate + ADP + H(+) [RHEA:24952]
Member: UDP-N-acetylmuramate L-alanyl-gamma-D-glutamyl-meso-2,6-diaminoheptanedioate ligase (EC 6.3.2.45). Genes: mpl (CHH28_08055, A0A222FJ06)
  UDP-N-acetyl-alpha-D-muramate + L-alanyl-gamma-D-glutamyl-meso-2,6-diaminopimelate + ATP = UDP-N-acetyl-alpha-D-muramoyl-L-alanyl-gamma-D-glutamyl-meso-2,6-diaminopimelate + ADP + phosphate + H(+) [RHEA:29563]
Other members. Genes: nagZ (CHH28_16995, A0A222FNE3)

Pathway: peptidoglycan recycling (cell wall biogenesis) in Bacterioplanes sanyensis.
